Glycosylphosphatidylinositol-anchor biosynthesis in Moschus moschiferus

Class: Glycolipid biosynthesis. Proteins placed by automatic annotation (unreviewed entries).

Member: N-acetylglucosaminylphosphatidylinositol deacetylase (EC 3.5.1.89). Genes: PIGL (A0A8C6G3A4)
  a 6-(N-acetyl-alpha-D-glucosaminyl)-1-(1,2-diacyl-sn-glycero-3-phospho)-1D-myo-inositol + H2O = a 6-(alpha-D-glucosaminyl)-1-(1,2-diacyl-sn-glycero-3-phospho)-1D-myo-inositol + acetate [RHEA:11660]
Member: phosphatidylinositol N-acetylglucosaminyltransferase (EC 2.4.1.198). Genes: PIGA (A0A8C6DXV9)
  a 1,2-diacyl-sn-glycero-3-phospho-(1D-myo-inositol) + UDP-N-acetyl-alpha-D-glucosamine = a 6-(N-acetyl-alpha-D-glucosaminyl)-1-(1,2-diacyl-sn-glycero-3-phospho)-1D-myo-inositol + UDP + H(+) [RHEA:14789]
Other members. Genes: PIGN (A0A8C6CLC8), PIGV (A0A8C6CTM3), PIGG (A0A8C6D9T9), PIGF (A0A8C6DAL5), PIGW (A0A8C6DB67), PIGK (A0A8C6DF76), ENSMMSG00000014440.1 (A0A8C6DP42), PIGO (A0A8C6DRE3), PIGC (A0A8C6DXQ6), PIGH (A0A8C6E116), PIGX (A0A8C6ECW2), PIGS (A0A8C6FJB2), ENSMMSG00000008830.1 (A0A8C6FJV4), PIGU (A0A8C6FM07), PIGM (A0A8C6FWI7), PIGL (A0A8C6G2I4)
